Regulon: LOC107419280 targets
Species: Ziziphus jujuba
Database: PlantRegMap
Product: transcription factor TCP14
Method: promoter motif matches that lie in conserved elements or pass the FunTFBS conservation filter

Targets with a functional binding site (FunTFBS) (115):
LOC107403448, LOC107403567, LOC107403993, LOC107404500, LOC107404773, LOC107405176, LOC107405639, LOC107406389, LOC107406408, LOC107406538, LOC107406622, LOC107410404, LOC107410492, LOC107410499, LOC107410735, LOC107410918, LOC107410980, LOC107411032, LOC107411035, LOC107411110, LOC107411562, LOC107411746, LOC107411985, LOC107412173, LOC107412182,
LOC107412467, LOC107413336, LOC107413775, LOC107413813, LOC107414414, LOC107414521, LOC107414543, LOC107414602, LOC107414764, LOC107414942, LOC107414998, LOC107415929, LOC107416005, LOC107416822, LOC107416870, LOC107417456, LOC107417510, LOC107417560, LOC107418263, LOC107419047, LOC107419322, LOC107419797, LOC107419806, LOC107420498, LOC107421028,
LOC107421126, LOC107421155, LOC107421349, LOC107421600, LOC107422376, LOC107422510, LOC107422981, LOC107423015, LOC107423040, LOC107423713, LOC107423743, LOC107423833, LOC107424154, LOC107424161, LOC107424208, LOC107424410, LOC107424648, LOC107424753, LOC107424840, LOC107424911, LOC107425089, LOC107425233, LOC107425911, LOC107426204, LOC107426370,
LOC107426579, LOC107426740, LOC107427112, LOC107427540, LOC107427743, LOC107427873, LOC107428464, LOC107428844, LOC107428998, LOC107429004, LOC107429284, LOC107430306, LOC107430367, LOC107430695, LOC107430723, LOC107430753, LOC107431042, LOC107431269, LOC107431717, LOC107431836, LOC107431943, LOC107432190, LOC107432603, LOC107432751, LOC107432793,
LOC107432828, LOC107433374, LOC107433526, LOC107433540, LOC107433595, LOC107433854, LOC107433895, LOC107434239, LOC107434398, LOC107435096, LOC107435162, LOC107435229, LOC107435375, LOC107435434, LOC107435692

Targets with a motif in a conserved element (291):
LOC107403311, LOC107403447, LOC107403466, LOC107403578, LOC107403596, LOC107403625, LOC107403634, LOC107403741, LOC107403813, LOC107403853, LOC107403933, LOC107403983, LOC107404004, LOC107404052, LOC107404161, LOC107404187, LOC107404296, LOC107404340, LOC107404341, LOC107404415, LOC107404506, LOC107404534, LOC107404704, LOC107404717, LOC107404723,
LOC107405053, LOC107405064, LOC107405110, LOC107405133, LOC107405213, LOC107405487, LOC107405501, LOC107405598, LOC107405690, LOC107405712, LOC107405875, LOC107405894, LOC107406159, LOC107406208, LOC107406215, LOC107406224, LOC107406295, LOC107406488, LOC107406499, LOC107406626, LOC107406800, LOC107406856, LOC107406861, LOC107407177, LOC107407180,
LOC107407572, LOC107407617, LOC107407667, LOC107409513, LOC107410338, LOC107410484, LOC107410557, LOC107410626, LOC107410627, LOC107410704, LOC107410871, LOC107410954, LOC107411031, LOC107411088, LOC107411294, LOC107411493, LOC107411512, LOC107411913, LOC107411989, LOC107412081, LOC107412499, LOC107412551, LOC107412952, LOC107412953, LOC107413166,
LOC107413346, LOC107413377, LOC107413497, LOC107413542, LOC107413607, LOC107413708, LOC107413748, LOC107414597, LOC107414917, LOC107415200, LOC107415239, LOC107415302, LOC107415321, LOC107415821, LOC107416121, LOC107416194, LOC107416266, LOC107416269, LOC107416366, LOC107416542, LOC107416559, LOC107416763, LOC107416767, LOC107416839, LOC107416890,
LOC107417282, LOC107417343, LOC107417348, LOC107417582, LOC107417612, LOC107417948, LOC107418172, LOC107418252, LOC107418271, LOC107418277, LOC107418459, LOC107418518, LOC107418606, LOC107418723, LOC107418970, LOC107419074, LOC107419110, LOC107419217, LOC107419233, LOC107419280, LOC107419713, LOC107419770, LOC107419842, LOC107419909, LOC107420009,
LOC107420026, LOC107420091, LOC107420166, LOC107420199, LOC107420394, LOC107420419, LOC107420469, LOC107420606, LOC107420737, LOC107420741, LOC107420821, LOC107420861, LOC107420960, LOC107420965, LOC107420999, LOC107421010, LOC107421064, LOC107421098, LOC107421128, LOC107421268, LOC107421391, LOC107421607, LOC107421804, LOC107422327, LOC107422360,
LOC107422474, LOC107422845, LOC107422879, LOC107422915, LOC107422925, LOC107423043, LOC107423293, LOC107423321, LOC107423668, LOC107423762, LOC107423767, LOC107423960, LOC107423965, LOC107424288, LOC107424384, LOC107424404, LOC107424575, LOC107424581, LOC107424599, LOC107424630, LOC107424675, LOC107424705, LOC107424785, LOC107424798, LOC107424997,
LOC107425397, LOC107425633, LOC107425752, LOC107425894, LOC107425923, LOC107425944, LOC107425971, LOC107425980, LOC107425998, LOC107426069, LOC107426075, LOC107426118, LOC107426292, LOC107426466, LOC107426486, LOC107426754, LOC107426758, LOC107426991, LOC107427302, LOC107427314, LOC107427331, LOC107427355, LOC107427535, LOC107427823, LOC107427848,
LOC107427865, LOC107427867, LOC107427883, LOC107427995, LOC107428109, LOC107428319, LOC107428384, LOC107428560, LOC107428570, LOC107428581, LOC107428827, LOC107428853, LOC107428893, LOC107428962, LOC107428978, LOC107429133, LOC107429189, LOC107429254, LOC107429280, LOC107429283, LOC107429436, LOC107429517, LOC107429701, LOC107429897, LOC107429936,
LOC107430006, LOC107430085, LOC107430664, LOC107430764, LOC107430822, LOC107430836, LOC107430997, LOC107431020, LOC107431163, LOC107431311, LOC107431318, LOC107431464, LOC107431515, LOC107431523, LOC107431777, LOC107431823, LOC107432035, LOC107432154, LOC107432252, LOC107432255, LOC107432355, LOC107432429, LOC107432516, LOC107432555, LOC107432602,
LOC107432655, LOC107432796, LOC107432934, LOC107433148, LOC107433196, LOC107433205, LOC107433249, LOC107433285, LOC107433290, LOC107433451, LOC107433479, LOC107433481, LOC107433578, LOC107433600, LOC107433636, LOC107433771, LOC107434119, LOC107434348, LOC107434567, LOC107434625, LOC107434645, LOC107434884, LOC107434906, LOC107434954, LOC107435072,
LOC107435276, LOC107435481, LOC107435591, LOC107435599, LOC107435717, LOC107435798, LOC107435840, TRNAA-UGC, TRNAC-ACA, TRNAC-GCA, TRNAD-GUC, TRNAG-GCC, TRNAL-CAA, TRNAQ-UUG, TRNAR-ACG, TRNAR-UCG
